Heparan sulfate biosynthesis in Passerina amoena

Class: Glycan metabolism. Proteins placed by automatic annotation (unreviewed entries).

Member: [heparan sulfate]-glucosamine N-sulfotransferase (EC 2.8.2.8). Genes: Ndst1 (PASAMO_R03569, A0A852DHM0)
  alpha-D-glucosaminyl-[heparan sulfate](n) + 3'-phosphoadenylyl sulfate = N-sulfo-alpha-D-glucosaminyl-[heparan sulfate](n) + adenosine 3',5'-bisphosphate + 2 H(+) [RHEA:21980]
Member: protein xylosyltransferase (EC 2.4.2.26). Genes: Xylt2 (PASAMO_R00812, A0A852D673)
  L-seryl-[protein] + UDP-alpha-D-xylose = 3-O-(beta-D-xylosyl)-L-seryl-[protein] + UDP + H(+) [RHEA:50192]
Other members. Genes: Ndst2 (PASAMO_R12699, A0A852CZU7)
